Organism: Amborella trichopoda
Source: MapMan bin assignment (PLAZA 5.0)

Genes assigned to this bin (1):
- ATR1120G122

MapMan bin: Cell cycle organisation > cell cycle control > regulation > regulatory helicase (RTEL)
Identifier: 13.1.2.6
Parent bin: Cell cycle organisation > cell cycle control > regulation
